Organism: Prosthecochloris marina. Proteins placed by automatic annotation (unreviewed entries).

Sub-pathway: ADP-L-glycero-beta-D-manno-heptose from D-glycero-beta-D-manno-heptose 7-phosphate
Step 4 of 4: ADP-glyceromanno-heptose 6-epimerase (EC 5.1.3.20). Genes: rfaD (CR164_02125, A0A317TBV0)
  ADP-D-glycero-beta-D-manno-heptose = ADP-L-glycero-beta-D-manno-heptose [RHEA:17577]

Pathway: ADP-L-glycero-beta-D-manno-heptose biosynthesis (nucleotide-sugar biosynthesis) in Prosthecochloris marina.
